Organism: Solidesulfovibrio magneticus RS-1. Proteins placed by automatic annotation (unreviewed entries).

Sub-pathway: cob(II)yrinate a,c-diamide from sirohydrochlorin (anaerobic route)
Step 6 of 10: cobalt-precorrin-5B (C(1))-methyltransferase (EC 2.1.1.195). Genes: cbiD (DMR_11840, C4XLT7)
  Co-precorrin-5B + S-adenosyl-L-methionine = Co-precorrin-6A + S-adenosyl-L-homocysteine [RHEA:26285]
Step 10 of 10: cobyrinate a,c-diamide synthase (glutamine-hydrolyzing) (EC 6.3.5.11). Genes: cbiA (DMR_03630, C4XH86), cbiA (DMR_11850, C4XLT8)
  cob(II)yrinate + 2 L-glutamine + 2 ATP + 2 H2O = cob(II)yrinate a,c diamide + 2 L-glutamate + 2 ADP + 2 phosphate + 2 H(+) [RHEA:26289]

Sub-pathway: adenosylcobalamin from cob(II)yrinate a,c-diamide
Step 5 of 7: adenosylcobinamide-phosphate guanylyltransferase (EC 2.7.7.62); adenosylcobinamide kinase (EC 2.7.1.156). Genes: cobU (DMR_39520, C4XNU2)
  adenosylcob(III)inamide phosphate + GTP + H(+) = adenosylcob(III)inamide-GDP + diphosphate [RHEA:22712]
  adenosylcob(III)inamide + GTP = adenosylcob(III)inamide phosphate + GDP + H(+) [RHEA:15765]
  adenosylcob(III)inamide + ATP = adenosylcob(III)inamide phosphate + ADP + H(+) [RHEA:15769]
Step 7 of 7: adenosylcobinamide-GDP ribazoletransferase (EC 2.7.8.26). Genes: cobS (DMR_42110, C4XQ02)
  alpha-ribazole + adenosylcob(III)inamide-GDP = adenosylcob(III)alamin + GMP + H(+) [RHEA:16049]
  alpha-ribazole 5'-phosphate + adenosylcob(III)inamide-GDP = adenosylcob(III)alamin 5'-phosphate + GMP + H(+) [RHEA:23560]

Not placed at a step:
Member: threonine-phosphate decarboxylase (EC 4.1.1.81). Genes: cobQ (DMR_02680, C4XGH9)
  O-phospho-L-threonine + H(+) = (R)-1-aminopropan-2-yl phosphate + CO2 [RHEA:11492]
Other members. Genes: cbiH (DMR_02550, C4XGG6), cbiC (DMR_05060, C4XI34), cbiF (DMR_11870, C4XLU0), cbiET (DMR_11880, C4XLU1), cbiL (DMR_15490, C4XNS2), cobD (DMR_17050, C4XPL6)

Pathway: adenosylcobalamin biosynthesis (cofactor biosynthesis) in Solidesulfovibrio magneticus RS-1.
